Organism: Cereibacter ovatus. Proteins placed by automatic annotation (unreviewed entries).

Sub-pathway: GMP from guanine
Step 1 of 1: hypoxanthine phosphoribosyltransferase (EC 2.4.2.8); xanthine phosphoribosyltransferase (EC 2.4.2.22). Genes: gpt (SAMN05878503_11115, A0A285CWG2)
  GMP + diphosphate = guanine + 5-phospho-alpha-D-ribose 1-diphosphate [RHEA:25424]
  IMP + diphosphate = hypoxanthine + 5-phospho-alpha-D-ribose 1-diphosphate [RHEA:17973]
  XMP + diphosphate = xanthine + 5-phospho-alpha-D-ribose 1-diphosphate [RHEA:10800]

Pathway: GMP biosynthesis via salvage pathway (purine metabolism) in Cereibacter ovatus.
